# Dioxin degradation - Burkholderia mayonis
KEGG pathway buu00621
Organism: Burkholderia mayonis (Prokaryotes > Bacteria > Betaproteobacteria > Burkholderia)
Projected from a reference pathway through KEGG orthologs, so not all of it need apply to this organism.
Class: Metabolism > Xenobiotics biodegradation and metabolism

## Reactions
- 4-Hydroxy-2-oxopentanoate => Pyruvate + Acetaldehyde. Acetaldehyde + Pyruvate <=> 4-Hydroxy-2-oxopentanoate (R00750, EC 4.1.3.39). Catalysed by 4-hydroxy 2-oxovalerate aldolase: WS70_26430.
- Acetaldehyde => Acetyl-CoA. Acetaldehyde + CoA + NAD+ <=> Acetyl-CoA + NADH + H+ (R00228, EC 1.2.1.10). Catalysed by acetaldehyde dehydrogenase: WS70_26435.
- 2-Hydroxymuconate <=> gamma-Oxalocrotonate (R03966, EC 5.3.2.6). Catalysed by 4-oxalocrotonate tautomerase: WS70_26380.
